Araha.1407s0049 targets
Arabidopsis halleri, PlantRegMap

Method: promoter motif matches that lie in conserved elements or pass the FunTFBS conservation filter

Targets with a functional binding site (FunTFBS) (117):
Araha.0034s0005, Araha.0086s0003, Araha.0138s0028, Araha.0632s0029, Araha.0665s0006, Araha.0665s0007, Araha.0879s0006, Araha.0971s0013, Araha.10082s0001, Araha.10230s0012, Araha.10277s0003, Araha.10294s0030, Araha.10518s0004, Araha.1061s0008, Araha.10656s0016, Araha.10781s0002, Araha.12053s0002, Araha.12285s0005, Araha.12285s0006, Araha.12494s0001, Araha.12544s0005, Araha.12648s0003, Araha.12648s0004, Araha.1272s0001, Araha.13651s0010,
Araha.1373s0009, Araha.13949s0008, Araha.1407s0030, Araha.14171s0001, Araha.14349s0002, Araha.14349s0003, Araha.1514s0003, Araha.1578s0019, Araha.1578s0027, Araha.1578s0028, Araha.1584s0003, Araha.1589s0003, Araha.16804s0017, Araha.17115s0001, Araha.17452s0005, Araha.17825s0002, Araha.18229s0006, Araha.1865s0005, Araha.18696s0004, Araha.1876s0002, Araha.18775s0003, Araha.18775s0004, Araha.19457s0003, Araha.20765s0006, Araha.20846s0004,
Araha.2119s0002, Araha.2119s0017, Araha.2152s0004, Araha.22235s0001, Araha.2280s0003, Araha.2296s0017, Araha.2310s0006, Araha.23330s0004, Araha.23330s0005, Araha.25099s0006, Araha.25593s0003, Araha.2637s0017, Araha.26563s0004, Araha.27014s0006, Araha.2722s0003, Araha.2722s0004, Araha.2773s0017, Araha.28413s0005, Araha.2923s0002, Araha.29413s0009, Araha.3034s0044, Araha.3199s0005, Araha.3202s0007, Araha.33322s0007, Araha.33356s0002,
Araha.33356s0003, Araha.3362s0036, Araha.34447s0001, Araha.35607s0005, Araha.35607s0006, Araha.3597s0017, Araha.3706s0001, Araha.38628s0001, Araha.39620s0003, Araha.4168s0017, Araha.4168s0018, Araha.4235s0013, Araha.4235s0014, Araha.4433s0010, Araha.4507s0008, Araha.4629s0002, Araha.4654s0001, Araha.4968s0008, Araha.4996s0014, Araha.5004s0012, Araha.5030s0001, Araha.54322s0004, Araha.5498s0026, Araha.5509s0006, Araha.5540s0012,
Araha.5820s0005, Araha.5954s0001, Araha.6003s0009, Araha.6900s0004, Araha.6970s0013, Araha.7176s0001, Araha.7283s0007, Araha.7575s0007, Araha.7802s0020, Araha.7837s0020, Araha.7904s0003, Araha.7904s0004, Araha.8063s0001, Araha.8306s0022, Araha.8689s0011, Araha.8967s0007, Araha.8989s0003

Targets with a motif in a conserved element (349):
Araha.0529s0001, Araha.0049s0004, Araha.14387s0015, Araha.13516s0016, Araha.2474s0002, Araha.12793s0002, Araha.10868s0003, Araha.5004s0011, Araha.11287s0003, Araha.27115s0001, Araha.30365s0004, Araha.9379s0005, Araha.8907s0004, Araha.3287s0021, Araha.11952s0004, Araha.32519s0001, Araha.42325s0001, Araha.0183s0004, Araha.3974s0002, Araha.0279s0001, Araha.2687s0008, Araha.8092s0028, Araha.12520s0003, Araha.5366s0007, Araha.1657s0007,
Araha.16136s0004, Araha.7154s0005, Araha.14231s0001, Araha.3205s0004, Araha.1138s0001, Araha.11372s0002, Araha.5892s0004, Araha.1612s0003, Araha.6332s0003, Araha.42531s0004, Araha.4536s0005, Araha.4285s0001, Araha.14813s0013, Araha.4571s0001, Araha.20560s0007, Araha.4747s0007, Araha.6840s0006, Araha.7761s0002, Araha.7168s0001, Araha.2190s0006, Araha.12798s0009, Araha.24635s0004, Araha.22349s0003, Araha.5366s0002, Araha.48445s0001,
Araha.1295s0003, Araha.6236s0008, Araha.2525s0002, Araha.2521s0006, Araha.12224s0003, Araha.5396s0005, Araha.5106s0002, Araha.1615s0007, Araha.4673s0006, Araha.10643s0006, Araha.6832s0003, Araha.0358s0002, Araha.13048s0009, Araha.0439s0004, Araha.3449s0007, Araha.17586s0003, Araha.3105s0030, Araha.0425s0010, Araha.10219s0008, Araha.20560s0001, Araha.9442s0002, Araha.18319s0010, Araha.3105s0031, Araha.5647s0002, Araha.37983s0004,
Araha.20713s0001, Araha.7962s0011, Araha.2759s0005, Araha.5942s0006, Araha.7109s0006, Araha.29752s0003, Araha.2773s0006, Araha.0792s0007, Araha.3702s0008, Araha.8855s0003, Araha.18846s0001, Araha.4736s0003, Araha.14221s0003, Araha.30680s0009, Araha.10896s0006, Araha.3199s0025, Araha.8092s0012, Araha.9836s0005, Araha.18863s0002, Araha.23215s0003, Araha.4414s0016, Araha.10643s0011, Araha.2716s0007, Araha.4378s0002, Araha.1918s0010,
Araha.4433s0016, Araha.0129s0003, Araha.0049s0003, Araha.26713s0002, Araha.2878s0007, Araha.1433s0013, Araha.10968s0002, Araha.6170s0003, Araha.23780s0002, Araha.43105s0001, Araha.10643s0018, Araha.5052s0040, Araha.3093s0031, Araha.0539s0001, Araha.10294s0026, Araha.17452s0002, Araha.9087s0002, Araha.8926s0003, Araha.32690s0005, Araha.10656s0005, Araha.23780s0001, Araha.19411s0001, Araha.39975s0002, Araha.17303s0002, Araha.11285s0002,
Araha.0447s0001, Araha.0293s0004, Araha.14402s0001, Araha.0368s0009, Araha.1615s0008, Araha.19087s0003, Araha.11471s0001, Araha.6262s0004, Araha.1602s0007, Araha.16153s0005, Araha.6729s0006, Araha.11825s0009, Araha.20986s0002, Araha.1929s0002, Araha.22521s0002, Araha.4531s0011, Araha.13516s0008, Araha.1578s0033, Araha.15162s0006, Araha.7767s0017, Araha.14540s0005, Araha.5854s0001, Araha.6832s0002, Araha.18525s0005, Araha.29465s0002,
Araha.4300s0012, Araha.17479s0004, Araha.0129s0004, Araha.3205s0027, Araha.6840s0007, Araha.7517s0017, Araha.0602s0027, Araha.6605s0007, Araha.1729s0002, Araha.1118s0001, Araha.24257s0002, Araha.26867s0002, Araha.6003s0001, Araha.33049s0006, Araha.12133s0006, Araha.49879s0002, Araha.26713s0001, Araha.5856s0007, Araha.0354s0003, Araha.49879s0003, Araha.1503s0011, Araha.6678s0005, Araha.5144s0009, Araha.1486s0003, Araha.2210s0005,
Araha.35400s0007, Araha.19066s0004, Araha.1403s0003, Araha.26715s0002, Araha.7683s0002, Araha.7635s0002, Araha.0783s0003, Araha.11737s0007, Araha.0009s0005, Araha.39649s0001, Araha.6131s0002, Araha.4080s0006, Araha.9156s0001, Araha.19321s0010, Araha.3837s0013, Araha.33049s0005, Araha.38658s0002, Araha.2549s0001, Araha.68467s0005, Araha.3806s0016, Araha.18038s0003, Araha.46068s0001, Araha.10709s0002, Araha.3539s0010, Araha.10643s0012,
Araha.39200s0005, Araha.14231s0002, Araha.1353s0003, Araha.11601s0005, Araha.12666s0019, Araha.3034s0001, Araha.18278s0001, Araha.31673s0010, Araha.30733s0001, Araha.9216s0001, Araha.3093s0030, Araha.18331s0002, Araha.18278s0013, Araha.1845s0002, Araha.7767s0018, Araha.0863s0004, Araha.17406s0001, Araha.4235s0007, Araha.13516s0007, Araha.23368s0018, Araha.6396s0012, Araha.5131s0007, Araha.1122s0014, Araha.3365s0024, Araha.17797s0004,
Araha.1196s0002, Araha.19790s0001, Araha.1682s0007, Araha.47708s0006, Araha.10643s0019, Araha.42531s0005, Araha.12057s0003, Araha.0897s0008, Araha.20236s0004, Araha.7223s0009, Araha.27768s0008, Araha.3286s0003, Araha.9474s0010, Araha.0018s0029, Araha.29413s0007, Araha.13755s0002, Araha.24952s0002, Araha.2056s0007, Araha.15352s0006, Araha.40600s0009, Araha.4353s0012, Araha.4056s0025, Araha.16709s0001, Araha.65387s0005, Araha.13825s0008,
Araha.3224s0006, Araha.5854s0002, Araha.9637s0001, Araha.3323s0008, Araha.1006s0003, Araha.13755s0003, Araha.2133s0013, Araha.23250s0001, Araha.20713s0002, Araha.27797s0003, Araha.13825s0007, Araha.15811s0008, Araha.12798s0019, Araha.14366s0001, Araha.8413s0005, Araha.1578s0021, Araha.10415s0019, Araha.46031s0002, Araha.11630s0003, Araha.39200s0007, Araha.3353s0007, Araha.12913s0001, Araha.11357s0009, Araha.9570s0014, Araha.5658s0007,
Araha.38174s0001, Araha.3774s0007, Araha.14705s0004, Araha.24212s0003, Araha.4706s0033, Araha.11737s0013, Araha.7400s0002, Araha.2765s0002, Araha.0550s0049, Araha.5904s0001, Araha.2597s0020, Araha.1918s0009, Araha.3205s0003, Araha.30828s0007, Araha.9206s0001, Araha.10723s0003, Araha.2989s0002, Araha.5102s0014, Araha.5839s0002, Araha.4414s0015, Araha.1353s0004, Araha.48721s0003, Araha.5787s0003, Araha.27603s0005, Araha.1578s0034,
Araha.6729s0001, Araha.9536s0004, Araha.1084s0035, Araha.5904s0002, Araha.11285s0001, Araha.6174s0009, Araha.20492s0002, Araha.9878s0006, Araha.5787s0002, Araha.7100s0006, Araha.1819s0003, Araha.1084s0012, Araha.7395s0001, Araha.8171s0001, Araha.2699s0016, Araha.13651s0008, Araha.7805s0009, Araha.5954s0003, Araha.5731s0003, Araha.4300s0014, Araha.11737s0008, Araha.3597s0006, Araha.7076s0001, Araha.1929s0003, Araha.12450s0006,
Araha.4536s0002, Araha.3199s0019, Araha.16118s0003, Araha.2867s0002, Araha.0550s0039, Araha.10017s0006, Araha.21880s0001, Araha.35929s0002, Araha.2214s0004, Araha.0305s0004, Araha.26185s0005, Araha.10817s0004, Araha.6817s0010, Araha.23810s0004, Araha.1407s0009, Araha.5667s0001, Araha.4197s0005, Araha.2117s0003, Araha.7900s0004, Araha.3284s0017, Araha.3226s0007, Araha.19845s0018, Araha.17406s0005, Araha.28740s0001
